Organism: Capsella grandiflora
Source: PlantRegMap
Method: promoter scan with the factor's binding motif, no further support

Genes with the motif in their promoter (305):
Cagra.1822s0054, Cagra.0263s0001, Cagra.0568s0217, Cagra.2374s0032, Cagra.4326s0003, Cagra.1265s0001, Cagra.0799s0080, Cagra.8153s0007, Cagra.0684s0010, Cagra.0301s0063, Cagra.2231s0015, Cagra.12609s0004, Cagra.0684s0011, Cagra.1626s0001, Cagra.4082s0024, Cagra.11216s0005, Cagra.0450s0008, Cagra.0104s0003, Cagra.1268s0025, Cagra.1157s0012, Cagra.0926s0025, Cagra.5414s0028, Cagra.3517s0009, Cagra.0925s0014, Cagra.12879s0002,
Cagra.0248s0030, Cagra.0301s0021, Cagra.0239s0024, Cagra.17706s0002, Cagra.1372s0020, Cagra.9217s0010, Cagra.0917s0075, Cagra.2515s0070, Cagra.5641s0009, Cagra.1659s0010, Cagra.1725s0091, Cagra.1850s0024, Cagra.1226s0030, Cagra.10304s0025, Cagra.0301s0076, Cagra.3467s0050, Cagra.2515s0027, Cagra.0568s0239, Cagra.4395s0013, Cagra.9217s0020, Cagra.5211s0002, Cagra.4191s0001, Cagra.0056s0018, Cagra.0844s0048, Cagra.1508s0033,
Cagra.14900s0003, Cagra.0080s0008, Cagra.2044s0004, Cagra.16391s0002, Cagra.1695s0016, Cagra.9562s0001, Cagra.0434s0070, Cagra.0096s0023, Cagra.28200s0001, Cagra.0450s0025, Cagra.1601s0001, Cagra.3264s0002, Cagra.1365s0113, Cagra.8111s0001, Cagra.4082s0025, Cagra.0259s0003, Cagra.10510s0012, Cagra.6767s0001, Cagra.6414s0002, Cagra.1787s0002, Cagra.0301s0026, Cagra.3132s0014, Cagra.0897s0058, Cagra.0605s0093, Cagra.14982s0006,
Cagra.5641s0003, Cagra.2905s0007, Cagra.0301s0088, Cagra.3373s0013, Cagra.4395s0152, Cagra.10421s0007, Cagra.0612s0051, Cagra.12114s0001, Cagra.6845s0064, Cagra.4909s0010, Cagra.1504s0070, Cagra.4214s0006, Cagra.6372s0005, Cagra.12225s0002, Cagra.13025s0009, Cagra.3954s0006, Cagra.25265s0001, Cagra.0187s0001, Cagra.13475s0003, Cagra.2961s0017, Cagra.1659s0006, Cagra.0154s0013, Cagra.1150s0026, Cagra.1671s0314, Cagra.0993s0052,
Cagra.5105s0005, Cagra.6814s0004, Cagra.3517s0014, Cagra.6622s0006, Cagra.0812s0031, Cagra.3132s0020, Cagra.1671s0231, Cagra.2515s0069, Cagra.0982s0002, Cagra.1206s0002, Cagra.0434s0041, Cagra.1211s0012, Cagra.4006s0032, Cagra.0664s0062, Cagra.5588s0021, Cagra.27205s0001, Cagra.2350s0036, Cagra.3744s0011, Cagra.16111s0008, Cagra.1822s0016, Cagra.0568s0084, Cagra.1981s0005, Cagra.3517s0001, Cagra.1917s0010, Cagra.3957s0023,
Cagra.2848s0019, Cagra.30336s0001, Cagra.0495s0011, Cagra.3132s0024, Cagra.6254s0039, Cagra.0342s0041, Cagra.12385s0015, Cagra.3356s0060, Cagra.3501s0114, Cagra.2235s0038, Cagra.27637s0001, Cagra.2197s0005, Cagra.1078s0010, Cagra.0558s0002, Cagra.26506s0001, Cagra.14794s0002, Cagra.0096s0033, Cagra.17103s0003, Cagra.0535s0008, Cagra.0026s0028, Cagra.6133s0013, Cagra.1873s0008, Cagra.4395s0060, Cagra.1822s0015, Cagra.0447s0017,
Cagra.0698s0010, Cagra.0062s0017, Cagra.5120s0008, Cagra.0239s0067, Cagra.2252s0009, Cagra.0434s0052, Cagra.6745s0012, Cagra.3356s0055, Cagra.19628s0001, Cagra.0117s0016, Cagra.12113s0001, Cagra.7250s0008, Cagra.5476s0003, Cagra.4395s0072, Cagra.9680s0001, Cagra.0605s0007, Cagra.5641s0068, Cagra.0133s0044, Cagra.2641s0018, Cagra.0753s0020, Cagra.0844s0049, Cagra.4044s0002, Cagra.0110s0003, Cagra.22821s0001, Cagra.6622s0005,
Cagra.3954s0005, Cagra.3519s0034, Cagra.7597s0002, Cagra.0381s0003, Cagra.0342s0001, Cagra.0159s0005, Cagra.1686s0001, Cagra.0255s0008, Cagra.4091s0015, Cagra.0026s0027, Cagra.0133s0023, Cagra.1085s0024, Cagra.2238s0055, Cagra.1671s0387, Cagra.8415s0001, Cagra.0450s0021, Cagra.0701s0001, Cagra.0104s0016, Cagra.0301s0062, Cagra.27225s0001, Cagra.0664s0071, Cagra.1554s0002, Cagra.0495s0063, Cagra.4395s0096, Cagra.1036s0021,
Cagra.1194s0052, Cagra.0248s0062, Cagra.0906s0025, Cagra.1398s0004, Cagra.26471s0001, Cagra.1725s0052, Cagra.0407s0007, Cagra.0578s0049, Cagra.20893s0005, Cagra.5905s0008, Cagra.2350s0012, Cagra.1671s0331, Cagra.6133s0012, Cagra.2171s0001, Cagra.3924s0004, Cagra.2192s0004, Cagra.0876s0027, Cagra.1472s0008, Cagra.0301s0011, Cagra.1822s0058, Cagra.1036s0005, Cagra.0133s0045, Cagra.14255s0002, Cagra.2848s0035, Cagra.1013s0002,
Cagra.0050s0008, Cagra.0248s0063, Cagra.0086s0060, Cagra.2104s0037, Cagra.0891s0007, Cagra.1968s0047, Cagra.0712s0011, Cagra.0338s0013, Cagra.0926s0088, Cagra.1226s0025, Cagra.2692s0033, Cagra.1085s0025, Cagra.2675s0001, Cagra.0007s0006, Cagra.1085s0020, Cagra.9501s0012, Cagra.10413s0002, Cagra.5860s0001, Cagra.4395s0132, Cagra.0594s0003, Cagra.5118s0039, Cagra.1194s0024, Cagra.0568s0085, Cagra.0138s0002, Cagra.11516s0001,
Cagra.2969s0014, Cagra.1725s0098, Cagra.3782s0023, Cagra.6845s0006, Cagra.3807s0035, Cagra.0753s0005, Cagra.7690s0001, Cagra.0487s0007, Cagra.5650s0004, Cagra.1013s0034, Cagra.0086s0054, Cagra.0570s0020, Cagra.5235s0001, Cagra.4395s0123, Cagra.0568s0049, Cagra.0104s0017, Cagra.1262s0025, Cagra.1300s0001, Cagra.5118s0040, Cagra.1671s0136, Cagra.6777s0012, Cagra.1742s0051, Cagra.2240s0013, Cagra.9598s0005, Cagra.4399s0012,
Cagra.3474s0017, Cagra.0716s0011, Cagra.0799s0075, Cagra.4395s0048, Cagra.8004s0002, Cagra.0277s0002, Cagra.0812s0027, Cagra.0568s0060, Cagra.4195s0003, Cagra.3392s0015, Cagra.5286s0001, Cagra.6254s0038, Cagra.1383s0083, Cagra.12609s0003, Cagra.5458s0003, Cagra.0407s0006, Cagra.4395s0005, Cagra.18464s0001, Cagra.1725s0097, Cagra.4399s0011, Cagra.0345s0002, Cagra.0846s0004, Cagra.8287s0004, Cagra.1569s0021, Cagra.1968s0087,
Cagra.1905s0002, Cagra.0799s0012, Cagra.1966s0002, Cagra.15158s0006, Cagra.1618s0008

Regulon: Cagra.6011s0001 targets
